Organism: Flavobacterium bomense. Proteins placed by automatic annotation (unreviewed entries).

Sub-pathway: sirohydrochlorin from precorrin-2
Step 1 of 1: precorrin-2 dehydrogenase (EC 1.3.1.76). Genes: EKL98_13470 (A0A3S0MXU4)
  precorrin-2 + NAD(+) = sirohydrochlorin + NADH + 2 H(+) [RHEA:15613]

Pathway: siroheme biosynthesis (porphyrin-containing compound metabolism) in Flavobacterium bomense.
